Malonyl-CoA biosynthesis in Methylophaga nitratireducenticrescens

Class: Lipid metabolism. Proteins placed by automatic annotation (unreviewed entries).

Sub-pathway: malonyl-CoA from acetyl-CoA
Step 1 of 1: biotin carboxylase (EC 6.3.4.14). Genes: Q7A_128 (I1XF18), Q7A_1446 (I1XIQ7)
  N(6)-biotinyl-L-lysyl-[protein] + hydrogencarbonate + ATP = N(6)-carboxybiotinyl-L-lysyl-[protein] + ADP + phosphate + H(+) [RHEA:13501]
Step 1 of 1: acetyl-CoA carboxytransferase (EC 2.1.3.15). Genes: accA (Q7A_1518, I1XIX5), accD (Q7A_2192, I1XKT7)
  N(6)-carboxybiotinyl-L-lysyl-[protein] + acetyl-CoA = N(6)-biotinyl-L-lysyl-[protein] + malonyl-CoA [RHEA:54728]
